MapMan bin: RNA biosynthesis > organelle machinery > RNA polymerase activities > plastid-encoded RNA polymerase (PEP) complex > PEP assembly/activity regulation
Species: Glycine max
Database: MapMan bin assignment (MapMan store resource 533)
Identifier: 15.6.1.2.4
Parent bin: RNA biosynthesis > organelle machinery > RNA polymerase activities > plastid-encoded RNA polymerase (PEP) complex
Child terms with annotated genes: RNA biosynthesis > organelle machinery > RNA polymerase activities > plastid-encoded RNA polymerase (PEP) complex > PEP assembly/activity regulation > regulatory factor (PRIN2) (3); RNA biosynthesis > organelle machinery > RNA polymerase activities > plastid-encoded RNA polymerase (PEP) complex > PEP assembly/activity regulation > regulatory factor (DG1) (2); RNA biosynthesis > organelle machinery > RNA polymerase activities > plastid-encoded RNA polymerase (PEP) complex > PEP assembly/activity regulation > regulatory factor (NCP/RCB) (3)

RNA biosynthesis > organelle machinery > RNA polymerase activities > plastid-encoded RNA polymerase (PEP) complex > PEP assembly/activity regulation > regulatory factor (PRIN2) (3):
LOC100306067 LOC100778043 LOC102661727

RNA biosynthesis > organelle machinery > RNA polymerase activities > plastid-encoded RNA polymerase (PEP) complex > PEP assembly/activity regulation > regulatory factor (DG1) (2):
- LOC100801996 (pentatricopeptide repeat-containing protein At5g67570, chloroplastic)
- LOC102668682 (pentatricopeptide repeat-containing protein At5g67570, chloroplastic-like)

RNA biosynthesis > organelle machinery > RNA polymerase activities > plastid-encoded RNA polymerase (PEP) complex > PEP assembly/activity regulation > regulatory factor (NCP/RCB) (3):
LOC100805437, LOC100793560, LOC100784488
